Organism: Elaeis guineensis
Source: PlantRegMap
Method: promoter scan with the factor's binding motif, no further support

Genes with the motif in their promoter (317):
LOC105031981, LOC105032073, LOC105032095, LOC105032220, LOC105032286, LOC105032360, LOC105032429, LOC105032438, LOC105032498, LOC105032574, LOC105032751, LOC105032886, LOC105032941, LOC105033118, LOC105033121, LOC105033157, LOC105033281, LOC105033334, LOC105033552, LOC105033587, LOC105033638, LOC105033734, LOC105033790, LOC105033807, LOC105033837,
LOC105033960, LOC105034081, LOC105034231, LOC105034319, LOC105034354, LOC105034546, LOC105034638, LOC105034681, LOC105034814, LOC105034889, LOC105034894, LOC105034956, LOC105034980, LOC105035196, LOC105035298, LOC105035374, LOC105035436, LOC105035444, LOC105035498, LOC105035858, LOC105035883, LOC105035942, LOC105035982, LOC105035985, LOC105036193,
LOC105036257, LOC105036480, LOC105036922, LOC105036972, LOC105037168, LOC105037177, LOC105037385, LOC105037537, LOC105037583, LOC105037593, LOC105037652, LOC105037658, LOC105037733, LOC105038034, LOC105038070, LOC105038092, LOC105038126, LOC105038243, LOC105038263, LOC105038265, LOC105038316, LOC105038480, LOC105038502, LOC105038523, LOC105038524,
LOC105038540, LOC105038810, LOC105038866, LOC105038875, LOC105038953, LOC105038961, LOC105039015, LOC105039088, LOC105039412, LOC105039783, LOC105039920, LOC105040143, LOC105040144, LOC105040194, LOC105040287, LOC105040385, LOC105040418, LOC105040518, LOC105040526, LOC105040527, LOC105040593, LOC105040609, LOC105040631, LOC105040676, LOC105040699,
LOC105040827, LOC105040857, LOC105040993, LOC105041004, LOC105041010, LOC105041137, LOC105041149, LOC105041203, LOC105041396, LOC105041442, LOC105041521, LOC105041630, LOC105041666, LOC105041895, LOC105041980, LOC105042031, LOC105042050, LOC105042109, LOC105042222, LOC105042342, LOC105042592, LOC105042626, LOC105042726, LOC105042745, LOC105042748,
LOC105042782, LOC105043001, LOC105043104, LOC105043110, LOC105043510, LOC105043547, LOC105043674, LOC105043734, LOC105043850, LOC105043898, LOC105044094, LOC105044183, LOC105044255, LOC105044325, LOC105044458, LOC105044615, LOC105044622, LOC105044751, LOC105044823, LOC105044888, LOC105044890, LOC105044960, LOC105045026, LOC105045321, LOC105045456,
LOC105045460, LOC105045464, LOC105045492, LOC105045559, LOC105045850, LOC105045854, LOC105045874, LOC105045902, LOC105046374, LOC105046498, LOC105046533, LOC105046603, LOC105046667, LOC105046836, LOC105046867, LOC105046917, LOC105046971, LOC105047089, LOC105047184, LOC105047223, LOC105047291, LOC105047313, LOC105047561, LOC105047748, LOC105047943,
LOC105048090, LOC105048212, LOC105048353, LOC105048687, LOC105048716, LOC105048919, LOC105049067, LOC105049306, LOC105049332, LOC105049399, LOC105049488, LOC105049504, LOC105049727, LOC105049862, LOC105049867, LOC105049926, LOC105049949, LOC105050214, LOC105050400, LOC105050752, LOC105050997, LOC105051022, LOC105051059, LOC105051235, LOC105051370,
LOC105051435, LOC105051440, LOC105051515, LOC105051625, LOC105051630, LOC105051690, LOC105051727, LOC105051739, LOC105051876, LOC105052089, LOC105052105, LOC105052106, LOC105052152, LOC105052177, LOC105052337, LOC105052411, LOC105052436, LOC105052449, LOC105052489, LOC105052523, LOC105052592, LOC105052624, LOC105052674, LOC105052700, LOC105052764,
LOC105052919, LOC105053107, LOC105053174, LOC105053254, LOC105053449, LOC105053539, LOC105053890, LOC105053904, LOC105053906, LOC105053915, LOC105054047, LOC105054068, LOC105054074, LOC105054317, LOC105054371, LOC105054502, LOC105054543, LOC105054561, LOC105054565, LOC105054638, LOC105054740, LOC105055073, LOC105055308, LOC105055387, LOC105055460,
LOC105055515, LOC105055537, LOC105055660, LOC105055886, LOC105055926, LOC105056049, LOC105056164, LOC105056241, LOC105056531, LOC105056738, LOC105056969, LOC105057156, LOC105057300, LOC105057326, LOC105057367, LOC105057407, LOC105057622, LOC105057728, LOC105057781, LOC105057785, LOC105057787, LOC105057826, LOC105057915, LOC105057939, LOC105058206,
LOC105058384, LOC105058461, LOC105058472, LOC105058586, LOC105058653, LOC105058745, LOC105058859, LOC105058894, LOC105058929, LOC105058939, LOC105058991, LOC105059008, LOC105059011, LOC105059036, LOC105059078, LOC105059095, LOC105059504, LOC105059568, LOC105059619, LOC105059654, LOC105059714, LOC105059749, LOC105060020, LOC105060155, LOC105060241,
LOC105060249, LOC105060341, LOC105060496, LOC105060591, LOC105060852, LOC105060856, LOC105060881, LOC105060960, LOC105061237, LOC105061338, LOC105061343, LOC105061508, LOC105061530, psbF, psbJ, psbL, TRNAG-CCC

Regulon: LOC105060395 targets
Product: auxin response factor 2B
